TRNA-queuosine biosynthesis in Hominimerdicola alba 8

Class: tRNA modification. Proteins placed by automatic annotation (unreviewed entries).

Member: preQ1 synthase (EC 1.7.1.13). Genes: queF (CUS_5140, E9S9P4)
  7-aminomethyl-7-carbaguanine + 2 NADP(+) = 7-cyano-7-carbaguanine + 2 NADPH + 3 H(+) [RHEA:13409]
Member: tRNA-guanosine(34) preQ1 transglycosylase (EC 2.4.2.29). Genes: tgt (CUS_4574, E9SBQ2)
  7-aminomethyl-7-carbaguanine + guanosine(34) in tRNA = 7-aminomethyl-7-carbaguanosine(34) in tRNA + guanine [RHEA:24104]
Member: S-adenosylmethionine:tRNA ribosyltransferase-isomerase (EC 2.4.99.17). Genes: queA (CUS_6206, E9S7J3)
  7-aminomethyl-7-carbaguanosine(34) in tRNA + S-adenosyl-L-methionine = epoxyqueuosine(34) in tRNA + adenine + L-methionine + 2 H(+) [RHEA:32155]
Member: epoxyqueuosine reductase (EC 1.17.99.6). Genes: queH (CUS_6674, E9SCS0)
  epoxyqueuosine(34) in tRNA + AH2 = queuosine(34) in tRNA + A + H2O [RHEA:32159]
